UMP biosynthesis I

Organism: Brassica oleracea var. capitata
Source: Boleracea_capitataCyc enzyme list, placed on PMN pathways by enzyme name (computationally predicted pathway/genome database)

Reaction steps:
1. 2 ATP + L-glutamine + hydrogen carbonate + H2O => L-glutamate + carbamoyl phosphate + 2 ADP + phosphate + 2 H+ (EC 6.3.5.5; CARBPSYN-RXN)
   enzyme: carbamoyl phosphate synthetase, encoded by Bol030230, Bol022500, Bol028561, Bol023919
2. L-aspartate + carbamoyl phosphate => H+ + N-carbamoyl-L-aspartate + phosphate (EC 2.1.3.2; ASPCARBTRANS-RXN)
   enzyme: aspartate carbamoyltransferase, encoded by Bol018848, Bol004728
3. H+ + N-carbamoyl-L-aspartate => (S)-dihydroorotate + H2O (EC 3.5.2.3; DIHYDROOROT-RXN)
   enzyme: dihydroorotase, encoded by Bol042064, Bol014981
4. an electron-transfer quinone + (S)-dihydroorotate [in] => an electron-transfer quinol + orotate [in] (EC 1.3.5.2; DIHYDROOROTATE-DEHYDROGENASE-RXN; location: inner membrane (sensu Gram-negative Bacteria))
   enzyme: dihydroorotate dehydrogenase, encoded by Bol036249, Bol017094
5. 5-phospho-α-D-ribose 1-diphosphate + orotate => orotidine 5'-phosphate + diphosphate (EC 2.4.2.10; OROPRIBTRANS-RXN)
   enzyme: orotate phosphoribosyltransferase, encoded by Bol038836, Bol031967, Bol008617, Bol014046
6. orotidine 5'-phosphate + H+ => UMP + CO2 (EC 4.1.1.23; OROTPDECARB-RXN)
   enzyme: orotidine-5'-phosphate decarboxylase, encoded by Bol038836, Bol031967, Bol008617, Bol014046

Genes (14): Bol030230, Bol022500, Bol028561, Bol023919, Bol018848, Bol004728, Bol042064, Bol014981, Bol036249, Bol017094, Bol038836, Bol031967, Bol008617, Bol014046

Identifier: PWY-5686
Synonyms: uridine-5'-phosphate biosynthesis I; de novo biosynthesis of uridine-5'-phosphate I; de novo biosynthesis of uridine-5'-monophosphate I
Pathway class: UMP Biosynthesis
Part of: superpathway of pyrimidine deoxyribonucleotides de novo biosynthesis; superpathway of pyrimidine ribonucleotides de novo biosynthesis
Linked pathways: UMP -> UTP and CTP de novo biosynthesis; L-aspartate -> L-aspartate biosynthesis; L-glutamine -> L-glutamine biosynthesis I
Evidence in the reference record: experimental

Summary (from the reference record of this pathway):
General background: Besides purines (see superpathway of purine nucleotides de novo biosynthesis I) pyrimidines represent the other class of nucleotides found in all living organisms. Pyrimidines belong to the most important cellular components involved in growth, development and reproduction of plants as well as a large number of essential metabolic progressions such as interconversions from sugar to polysaccharides to glycoproteins and phospholipids [PMID 12369616] [PMID 14977572] [PMID 16024685] [PMID 16669783]. The de novo biosynthesis of pyrimidine nucleotide (this pathway) appears to be one of the most ancient biochemical pathways as it is evolutionary conserved in all species. Although the enzymatic steps in this pathway are conserved throughout all living beings some differences in the enzymes are perceptible between plants and other organisms. While in plants the first three steps are catalyzed by three different proteins such as in bacteria mammals proceed via one multifunctional protein, i.e. CAD (Carbamoylphosphate/synthase-Aspartate/transcarbamoylase-Dihydroorotase) [PMID 8619816]. But then, the last two steps of the pathway are carried out by a bi-functional enzyme in plants and mammals (UMP synthetase) [PMID 2876681] [PMID 9490773] whereas bacteria express two separate proteins for that purpose. Insofar, the plant pathway in terms of enzymes resembles a chimera between prokaryotes and other eukaryotic organisms. All the enzymatic steps but one takes place in the chloroplast [PMID 16664505]. The one exception is the reaction catalyzed by dihydroorotate dehydrogenase, forming orotate (OA) from dihydroorotate (DHO) that has been found to occur in the mitochondria. Therefore the de novo pyrimidine biosynthesis pathway is distributed between two different subcellular locations implying the involvement of transporters. These transporters have to organize the transport of DHO into and OR out of the mitochondria to provide the UMP synthase with the substrate for the final reaction that forms UMP. So far, none of those transporters have been identified yet but recent research concerning a large family of nucleoside transporters in Arabidopsis thaliana indicate that some of them may be functional complementary to transporters involved in yeast pyrimidine metabolism such as the yeast uracil permease [PMID 12810710]. About the pathway: The de novo pyrimidine nucleotide biosynthetic pathway comprises of six enzymatic steps converting carbamoyl phosphate (CP), aspartate and 5-phosphoribosyl-1-pyrophosphate (PRPP) to the first pyrimidin, i.e. uridine-5'-monophosphate (UMP). The first enzyme, carbamoylphosphate synthase (CPSase) forms carbamoyl-phosphate which is not only an intermediate of pyrimidine synthesis but also a precursor for arginine biosynthesis I (via L-ornithine). The CPAse in plants consists of two subunits which are encoded by different genes. The small subunit (CarA - At3g27740) of CPAse exhibits glutamine amidotransferase activity (EC 6.3.5.5) whereas the large subunit (CarB - At1g29900) catalyzes the CPAse reaction (see ammonium + CO2 + 2 ATP + H2O → carbamoyl-phosphate + 2 ADP + phosphate + 3 H+) and is discussed as having regulatory properties. However, the enzyme has not yet been isolated and functionally characterized in Arabidosis. The next step catalyzed by aspartate transcarbamoylase (ATCase) condensates CP with aspartate and forms carbamoylaspartate (CA) [PMID 8041358] which is cyclizised in the following reaction top form the pyrimidine ring in dihydroorotate. The cDNA of Arabidopsis thaliana encoding for the corresponding enzyme, i.e. dihydroorotase has been isolated but remains to be characterized. The dihydroorotic dehydrogenase, the enzyme oxidizing dihydroorotate to yield orotate has been identified in Arabidopsis by functional complementation of auxotrophic yeast mutants [PMID 1303803] and its purified form shown to be structurally and biochemically different from the corresponding animal enzyme [PMID 12372626]. The final two steps, the condensation of orotate with PRPP forming orotidine 5'-monophosphate (OMP) followed by the decarboylation or OMP to finally form UMP is carried out by the bi-functional UMP synthase. The gene encoding this enzyme merges orotate phosphoribosyltransferase activity (5'-domain) and orotidylate decarboxylase acitivity (3'-domain) which has been shown by functional complementation in yeast mutants deficient in either one of those activities [PMID 8041358]. This step is considered as the rate-limiting step of the overall de novo biosynthesis of pyrimidine nucleotides [PMID 9490773].
